Organism: Fragaria vesca
Source: MapMan bin assignment (PLAZA 5.0)

Genes assigned to this bin (2):
- FvH4_4g35300
- FvH4_6g49790

MapMan bin: Chromatin organisation > post-translational histone modification > histone deacetylation > HD1 histone deacetylase family > class-I histone deacetylase activities > SNL-HDA19 histone deacetylase complex > key scaffold component SNL
Identifier: 12.3.2.1.1.2.2
Parent bin: Chromatin organisation > post-translational histone modification > histone deacetylation > HD1 histone deacetylase family > class-I histone deacetylase activities > SNL-HDA19 histone deacetylase complex
